One subsystem of EMBL GEMs Buchnera aphidicola str APS Acyrthosiphon pisum, a genome-scale metabolic model of Buchnera aphidicola str APS Acyrthosiphon pisum: 3 reactions and 3 genes.
The model file names no subsystems; reactions are grouped by the subsystem or pathway that their identifiers have in BiGG, VMH, KEGG or MetaCyc, so a group may be only a fragment of its pathway.

1. Aconitase (half-reaction B, Isocitrate hydro-lyase), EC 4.2.1.3
   Cis-Aconitate + H2O <=> Isocitrate  (cytosol)

2. 2-Oxogluterate dehydrogenase, EC 2.3.1.61
   2-Oxoglutarate + Coenzyme A + Nicotinamide adenine dinucleotide => CO2 + Nicotinamide adenine dinucleotide - reduced + Succinyl-CoA  (cytosol)
   Genes: NP_240038.1 and NP_240125.1 and NP_240126.1

3. Citrate synthase, EC 2.3.3.3
   Acetyl-CoA + H2O + Oxaloacetate => Citrate + Coenzyme A + H+  (cytosol)

Subsystem: Citric Acid Cycle